Pathway: Biotin metabolism - Aureimonas sp. SA4125
KEGG pathway auz00780
Organism: Aureimonas sp. SA4125 (Prokaryotes > Bacteria > Alphaproteobacteria > Aureimonas)
Genes are placed on KEGG's reference pathway by orthology. The organism may not use every step.
Class: Metabolism > Metabolism of cofactors and vitamins

Biotin (vitamin H or vitamin B7) is the essential cofactor of biotin-dependent carboxylases, such as pyruvate carboxylase and acetyl-CoA carboxylase. Mammals cannot synthesize biotin, while in bacteria, fungi, and plants it is synthesized from pimelate thioester through different pathways. In E. coli and many organisms, pimelate thioester is derived from malonyl-ACP. The pathway starts with the methylation to malonyl-ACP methyl ester, followed by the fatty acid chain elongation cycle to form pimeloyl-ACP methyl ester, which is then demethylated to form pimeloyl-ACP. Pimeloyl-ACP is converted to biotin through the final four steps in the biotin bicyclic ring assembly, which are conserved among biotin-producing organisms. In B. subtilis, biotin is derived from pimeloyl-ACP formed by oxidative cleavage of long-chain acyl-ACPs. Some bacteria synthesize biotin from pimeloyl-CoA derived from pimelate. Biotin is covalently attached to biotin-dependent carboxylase by biotin protein ligase, also known as holocarboxylase synthase in mammals, to form an active holocarboxylase. After degradation of the biotinylated carboxylase into biocytin, it is further degraded by biotinidase to release free biotin, which is recycled in holocarboxylase synthesis. Biotin is catabolized by beta-oxidation of the valeric acid side chain or oxidation of sulfur in the heterocyclic ring.

## Pimeloyl-ACP biosynthesis, BioC-BioH pathway, malonyl-ACP => pimeloyl-ACP (module M00572, partly present)
1. Malonyl-[acyl-carrier protein] => Malonyl-[acp] methyl ester. Reaction R09543. No gene is listed for this step.
2. Malonyl-[acp] methyl ester => 3-Ketoglutaryl-[acp] methyl ester. Malonyl-[acp] methyl ester + Malonyl-[acyl-carrier protein] <=> 3-Ketoglutaryl-[acp] methyl ester + CO2 + Acyl-carrier protein (R10115, EC 2.3.1.179, 2.3.1.41). Catalysed by 3-oxoacyl-[acyl-carrier-protein] synthase I: fabB (Sa4125_46370); 3-oxoacyl-[acyl-carrier-protein] synthase II: fabF (Sa4125_15810), Sa4125_28650, Sa4125_28660.
3. 3-Ketoglutaryl-[acp] methyl ester => 3-Hydroxyglutaryl-[acp] methyl ester. 3-Ketoglutaryl-[acp] methyl ester + NADPH + H+ <=> 3-Hydroxyglutaryl-[acp] methyl ester + NADP+ (R10116, EC 1.1.1.100). Catalysed by 3-oxoacyl-[acyl-carrier protein] reductase: Sa4125_08920, Sa4125_15790, Sa4125_24230, Sa4125_32150, Sa4125_35240, Sa4125_40060, fabG (Sa4125_47270).
4. 3-Hydroxyglutaryl-[acp] methyl ester => Enoylglutaryl-[acp] methyl ester. 3-Hydroxyglutaryl-[acp] methyl ester <=> Enoylglutaryl-[acp] methyl ester + H2O (R10117, EC 4.2.1.59). Catalysed by 3-hydroxyacyl-[acyl-carrier-protein] dehydratase: fabZ (Sa4125_22470).
5. Enoylglutaryl-[acp] methyl ester => Glutaryl-[acp] methyl ester. Enoylglutaryl-[acp] methyl ester + NADPH + H+ <=> Glutaryl-[acp] methyl ester + NADP+ (R10118, EC 1.3.1.10). Catalysed by enoyl-[acyl-carrier protein] reductase I: fabI3 (Sa4125_06270), fabI2 (Sa4125_46360).
6. Glutaryl-[acp] methyl ester => 3-Ketopimeloyl-[acp] methyl ester. Glutaryl-[acp] methyl ester + Malonyl-[acyl-carrier protein] <=> 3-Ketopimeloyl-[acp] methyl ester + CO2 + Acyl-carrier protein (R10119, EC 2.3.1.179, 2.3.1.41). Catalysed by 3-oxoacyl-[acyl-carrier-protein] synthase I: fabB; 3-oxoacyl-[acyl-carrier-protein] synthase II: fabF, Sa4125_28650, Sa4125_28660.
7. 3-Ketopimeloyl-[acp] methyl ester => 3-Hydroxypimeloyl-[acp] methyl ester. 3-Ketopimeloyl-[acp] methyl ester + NADPH + H+ <=> 3-Hydroxypimeloyl-[acp] methyl ester + NADP+ (R10120, EC 1.1.1.100). Catalysed by 3-oxoacyl-[acyl-carrier protein] reductase: Sa4125_08920, Sa4125_15790, Sa4125_24230, Sa4125_32150, Sa4125_35240, Sa4125_40060, fabG.
8. 3-Hydroxypimeloyl-[acp] methyl ester => Enoylpimeloyl-[acp] methyl ester. 3-Hydroxypimeloyl-[acp] methyl ester <=> Enoylpimeloyl-[acp] methyl ester + H2O (R10121, EC 4.2.1.59). Catalysed by 3-hydroxyacyl-[acyl-carrier-protein] dehydratase: fabZ.
9. Enoylpimeloyl-[acp] methyl ester => Pimeloyl-[acyl-carrier protein] methyl ester. Enoylpimeloyl-[acp] methyl ester + NADPH + H+ <=> Pimeloyl-[acyl-carrier protein] methyl ester + NADP+ (R10122, EC 1.3.1.10). Catalysed by enoyl-[acyl-carrier protein] reductase I: fabI3, fabI2.
10. Pimeloyl-[acyl-carrier protein] methyl ester => Pimeloyl-[acyl-carrier protein]. Reaction R09725. No gene is listed for this step.

## Further reactions
Biotin => Biotinyl-5'-AMP. ATP + Biotin <=> Diphosphate + Biotinyl-5'-AMP (R01074, EC 6.3.4.15). Catalysed by BirA family transcriptional regulator, biotin operon repressor / biotin---[acetyl-CoA-carboxylase] ligase: birA (Sa4125_20020).
Biotinyl-5'-AMP => Holo-[carboxylase]. Biotinyl-5'-AMP + Apo-[carboxylase] <=> AMP + Holo-[carboxylase] (R05145, EC 6.3.4.15). Catalysed by BirA family transcriptional regulator, biotin operon repressor / biotin---[acetyl-CoA-carboxylase] ligase: birA.
